Phytohormone action > gibberellin > perception and signal transduction > signal transducer (DELLA)
Glycine max, MapMan bin assignment (PLAZA 5.0)

Identifier: 11.6.2.2
Parent bin: Phytohormone action > gibberellin > perception and signal transduction

Genes assigned to this bin (10):
GAI1 GAI2 Glyma.16G053000 LOC100785293 LOC100797336 LOC100799695 LOC100803245 LOC100805039 LOC100805968 LOC100814551
